# Quorum sensing - Novosphingobium sp. PP1Y
KEGG pathway npp02024
Organism: Novosphingobium sp. PP1Y (Prokaryotes > Bacteria > Alphaproteobacteria > Novosphingobium)
Genes are placed on KEGG's reference pathway by orthology. The organism may not use every step.
Class: Cellular Processes > Cellular community - prokaryotes

Quorum sensing (QS) is a regulatory system that allows bacteria to share information about cell density and adjust gene expression accordingly. All QS bacteria produce and release chemical signal molecules called autoinducers (AIs) that increase in concentration as a function of cell density. The most commonly studied AIs belong to one of the following three categories: acylated homoserine lactones, also referred to as AI-1, used by Gram-negative bacteria; peptide signals, used by Gram-positive bacteria; and AI-2, used by both Gram-negative and Gram-positive bacteria. QS can be divided into at least 4 steps: production of AIs by the bacterial cell; release of AIs, either actively or passively, into the surrounding environment; recognition of AIs by specific receptors; and leading to changes in gene regulation once they exceed a threshold concentration. The processes controlled by QS include virulence, competence, conjugation, antibiotic production, motility, sporulation, and biofilm formation.

Interactions and regulation (reference wiring, genes placed by orthology)
- PP1Y_AT3237 [crp]/PP1Y_AT34596 [crp] induces expression of PP1Y_AT2136 [zur].

Genes
- PP1Y_AT26069: host factor-I protein [K03666]
- PP1Y_AT27081: anthranilate synthase component I [K01657; EC 4.1.3.27]
- PP1Y_AT27098: anthranilate synthase component II [K01658; EC 4.1.3.27]
- PP1Y_AT19332: 3-deoxy-7-phosphoheptulonate synthase [K01626; EC 2.5.1.54]
- PP1Y_Lpl1718: two-component system, OmpR family, KDP operon response regulator KdpE [K07667]
- PP1Y_Mpl5254: antibiotic biosynthesis monooxygenase [K11530; EC 5.3.1.32]
- PP1Y_AT2673: type IV secretion system protein VirB11 [K20527; EC 7.4.2.8]
- PP1Y_Lpl517: type IV secretion system protein VirB11 [K20527; EC 7.4.2.8]
- PP1Y_AT2685: type IV secretion system protein VirB2 [K20528]
- PP1Y_Lpl514: type IV secretion system protein VirB2 [K20528]
- PP1Y_Lpl510: type IV secretion system protein VirB3 [K20529]
- PP1Y_AT2691: type IV secretion system protein VirB4 [K20530; EC 7.4.2.8]
- PP1Y_Lpl475: type IV secretion system protein VirB4 [K20530; EC 7.4.2.8]
- PP1Y_AT2717: conjugal transfer protein TrbJ [K20266]
- PP1Y_Lpl465: conjugal transfer protein TrbJ [K20266]
- PP1Y_AT2728: type IV secretion system protein TrbL [K07344]
- PP1Y_Lpl446: type IV secretion system protein TrbL [K07344]
- PP1Y_AT2739: type IV secretion system protein VirB5 [K20531]
- PP1Y_Lpl438: type IV secretion system protein VirB5 [K20531]
- PP1Y_AT2745: type IV secretion system protein VirB9 [K20532]
- PP1Y_Lpl425: type IV secretion system protein VirB9 [K20532]
- PP1Y_AT2755: type IV secretion system protein VirB10 [K20533]
- PP1Y_Lpl408: type IV secretion system protein VirB10 [K20533]
- PP1Y_Mpl11295: branched-chain amino acid transport system substrate-binding protein [K01999]
- PP1Y_Mpl11289: branched-chain amino acid transport system permease protein [K01997]
- PP1Y_Mpl11264: inner-membrane translocator ABC transporter [K01995]
- PP1Y_AT34710: long-chain acyl-CoA synthetase [K01897; EC 6.2.1.3]
- PP1Y_AT358: long-chain acyl-CoA synthetase [K01897; EC 6.2.1.3]
- PP1Y_AT36857: long-chain acyl-CoA synthetase [K01897; EC 6.2.1.3]
- PP1Y_AT3237: transcriptional regulator(cAMP-binding) [K10914]
- PP1Y_AT34596: cyclic nucleotide-binding protein [K10914]
- PP1Y_AT2136: Fur family transcriptional regulator, zinc uptake regulator [K09823]
- PP1Y_AT9066: GTP cyclohydrolase II [K01497; EC 3.5.4.25]
- PP1Y_AT12035: diaminohydroxyphosphoribosylaminopyrimidine deaminase / 5-amino-6-(5-phosphoribosylamino)uracil reductase [K11752; EC 3.5.4.26, 1.1.1.193]
- PP1Y_AT17956: RND efflux system outer membrane lipoprotein [K18139]
- PP1Y_AT28618: RND efflux system outer membrane lipoprotein [K18139]
- PP1Y_AT9332: RND efflux system outer membrane lipoprotein [K18139]
- PP1Y_AT35419: extracellular solute-binding protein [K02035]
- PP1Y_Mpl4059: peptide/nickel transport system substrate-binding protein [K02035]
- PP1Y_Mpl4076: peptide/nickel transport system permease protein [K02033]
- PP1Y_Mpl4081: peptide/nickel transport system permease protein [K02034]
- PP1Y_Mpl4093: peptide/nickel transport system ATP-binding protein [K02031]
- PP1Y_AT33971: preprotein translocase subunit YidC [K03217]
- PP1Y_AT18300: preprotein translocase subunit SecE [K03073]
- PP1Y_AT27058: protein translocase subunit SecG [K03075]
- PP1Y_AT17109: preprotein translocase subunit SecY [K03076]
- PP1Y_AT20921: preprotein translocase subunit YajC [K03210]
- PP1Y_AT29309: preprotein translocase subunit SecA [K03070; EC 7.4.2.8]
- PP1Y_AT14317: fused signal recognition particle receptor [K03110]
- PP1Y_AT33725: preprotein translocase subunit SecB [K03071]
- PP1Y_AT14002: signal recognition particle subunit SRP54 [K03106; EC 3.6.5.4]
